Thiamine biosynthesis in Saccharobesus litoralis CCB-QB4

Genome GCF_003063625.1 (Gammaproteobacteria); 8 of 11 orthologous groups present.

- ThiC, 4-amino-2-methyl-5-hydroxymethylpyrimidine (HMP) synthase ThiC (COG0422; EC 4.1.99.17): C2869_RS02320 (WP_108601423.1, 643 aa)
- ThiD, Hydroxymethylpyrimidine/phosphomethylpyrimidine kinase (COG0351; EC 2.7.1.49;EC 2.7.4.7): C2869_RS02300 (WP_108601419.1, 509 aa)
- ThiS, Sulfur carrier protein ThiS (COG2104): C2869_RS02310 (WP_108601421.1, 64 aa), C2869_RS04670 (WP_108601847.1, 65 aa)
- ThiE, Thiamine monophosphate synthase (COG0352; EC 2.5.1.3): C2869_RS02300 (WP_108601419.1, 509 aa)
- ThiI, Adenylyl- and sulfurtransferase ThiI (COG0301; EC 2.8.1.4): C2869_RS14610 (WP_108603642.1, 488 aa)
- ThiG, Thiazole synthase ThiGH, ThiG subunit (COG2022; EC 2.8.1.10): C2869_RS02305 (WP_108601420.1, 262 aa), C2869_RS04665 (WP_108601846.1, 269 aa)
- ThiH, 2-iminoacetate synthase ThiH (COG1060; EC 4.1.99.19): C2869_RS04660 (WP_108601845.1, 377 aa)
- ThiL, Thiamine monophosphate kinase (COG0611; EC 2.7.4.16): C2869_RS00325 (WP_108601057.1, 328 aa)
Not found in this genome: ThiM (COG2145), ThiN (COG1564), ThiR (COG1992)
